A KEGG organism pathway
Organism: Thalassomonas haliotis (Prokaryotes > Bacteria > other Gammaproteobacteria > Thalassomonas)
The steps and any description are KEGG's general ones. This genome's genes are matched to them by orthology.

Reactions
- L-Tyrosine => L-Tyrosyl-tRNA(Tyr). ATP + L-Tyrosine + tRNA(Tyr) <=> AMP + Diphosphate + L-Tyrosyl-tRNA(Tyr) (R02918, EC 6.1.1.1). Catalysed by tyrosyl-tRNA synthetase: H3N35_02855.
- L-Alanine => L-Alanyl-tRNA. ATP + L-Alanine + tRNA(Ala) <=> AMP + Diphosphate + L-Alanyl-tRNA (R03038, EC 6.1.1.7). Catalysed by alanyl-tRNA synthetase: alaS (H3N35_22065).
- L-Arginine => L-Arginyl-tRNA(Arg). ATP + L-Arginine + tRNA(Arg) <=> AMP + Diphosphate + L-Arginyl-tRNA(Arg) (R03646, EC 6.1.1.19). Catalysed by arginyl-tRNA synthetase: argS (H3N35_05145).
- L-Asparagine => L-Asparaginyl-tRNA(Asn). ATP + L-Asparagine + tRNA(Asn) <=> AMP + Diphosphate + L-Asparaginyl-tRNA(Asn) (R03648, EC 6.1.1.22). Catalysed by asparaginyl-tRNA synthetase: asnS (H3N35_12920).
- L-Cysteine => L-Cysteinyl-tRNA(Cys). ATP + L-Cysteine + tRNA(Cys) <=> AMP + Diphosphate + L-Cysteinyl-tRNA(Cys) (R03650, EC 6.1.1.16). Catalysed by cysteinyl-tRNA synthetase: H3N35_09360.
- L-Glutamine => Glutaminyl-tRNA. ATP + L-Glutamine + tRNA(Gln) <=> AMP + Diphosphate + Glutaminyl-tRNA (R03652, EC 6.1.1.18). Catalysed by glutaminyl-tRNA synthetase: glnS (H3N35_18740).
- Glycine => Glycyl-tRNA(Gly). ATP + Glycine + tRNA(Gly) <=> AMP + Diphosphate + Glycyl-tRNA(Gly) (R03654, EC 6.1.1.14). Catalysed by glycyl-tRNA synthetase alpha chain: glyQ (H3N35_00025); glycyl-tRNA synthetase beta chain: glyS (H3N35_00030).
- L-Histidine => L-Histidyl-tRNA(His). ATP + L-Histidine + tRNA(His) <=> AMP + Diphosphate + L-Histidyl-tRNA(His) (R03655, EC 6.1.1.21). Catalysed by histidyl-tRNA synthetase: hisS (H3N35_04275).
- L-Isoleucine => L-Isoleucyl-tRNA(Ile). ATP + L-Isoleucine + tRNA(Ile) <=> AMP + Diphosphate + L-Isoleucyl-tRNA(Ile) (R03656, EC 6.1.1.5). Catalysed by isoleucyl-tRNA synthetase: ileS (H3N35_21120).
- L-Leucine => L-Leucyl-tRNA. ATP + L-Leucine + tRNA(Leu) <=> AMP + Diphosphate + L-Leucyl-tRNA (R03657, EC 6.1.1.4). Catalysed by leucyl-tRNA synthetase: leuS (H3N35_07885).
- L-Lysine => L-Lysyl-tRNA. ATP + L-Lysine + tRNA(Lys) <=> AMP + Diphosphate + L-Lysyl-tRNA (R03658, EC 6.1.1.6). Catalysed by lysyl-tRNA synthetase, class II: lysS (H3N35_04830).
- L-Methionine => L-Methionyl-tRNA. ATP + L-Methionine + tRNA(Met) <=> AMP + Diphosphate + L-Methionyl-tRNA (R03659, EC 6.1.1.10). Catalysed by methionyl-tRNA synthetase: metG (H3N35_11885).
- L-Methionyl-tRNA + 10-Formyltetrahydrofolate <=> Tetrahydrofolate + N-Formylmethionyl-tRNA (R03940, EC 2.1.2.9). Catalysed by methionyl-tRNA formyltransferase: fmt (H3N35_00070).
- L-Phenylalanine => L-Phenylalanyl-tRNA(Phe). ATP + L-Phenylalanine + tRNA(Phe) <=> AMP + Diphosphate + L-Phenylalanyl-tRNA(Phe) (R03660, EC 6.1.1.20). Catalysed by phenylalanyl-tRNA synthetase alpha chain: pheS (H3N35_14760); phenylalanyl-tRNA synthetase beta chain: pheT (H3N35_14755).
- L-Proline => L-Prolyl-tRNA(Pro). ATP + L-Proline + tRNA(Pro) <=> AMP + Diphosphate + L-Prolyl-tRNA(Pro) (R03661, EC 6.1.1.15). Catalysed by prolyl-tRNA synthetase: H3N35_10630.
- L-Serine => L-Seryl-tRNA(Ser). ATP + L-Serine + tRNA(Ser) <=> AMP + Diphosphate + L-Seryl-tRNA(Ser) (R03662, EC 6.1.1.11). Catalysed by seryl-tRNA synthetase: serS (H3N35_14070).
- L-Threonine => L-Threonyl-tRNA(Thr). ATP + L-Threonine + tRNA(Thr) <=> AMP + Diphosphate + L-Threonyl-tRNA(Thr) (R03663, EC 6.1.1.3). Catalysed by threonyl-tRNA synthetase: thrS (H3N35_14785).
- L-Tryptophan => L-Tryptophanyl-tRNA(Trp). ATP + L-Tryptophan + tRNA(Trp) <=> AMP + Diphosphate + L-Tryptophanyl-tRNA(Trp) (R03664, EC 6.1.1.2). Catalysed by tryptophanyl-tRNA synthetase: trpS (H3N35_03210).
- L-Valine => L-Valyl-tRNA(Val). ATP + L-Valine + tRNA(Val) <=> AMP + Diphosphate + L-Valyl-tRNA(Val) (R03665, EC 6.1.1.9). Catalysed by valyl-tRNA synthetase: H3N35_24900.
- L-Aspartate => L-Aspartyl-tRNA(Asp). tRNA(Asp) + L-Aspartate + ATP <=> L-Aspartyl-tRNA(Asp) + Diphosphate + AMP (R05577, EC 6.1.1.12). Catalysed by aspartyl-tRNA synthetase: aspS (H3N35_17875).
- L-Glutamate => L-Glutamyl-tRNA(Glu). tRNA(Glu) + L-Glutamate + ATP <=> L-Glutamyl-tRNA(Glu) + Diphosphate + AMP (R05578, EC 6.1.1.17). Catalysed by glutamyl-tRNA synthetase: gltX (H3N35_11320).
- L-Serine => L-Seryl-tRNA(Sec). ATP + L-Serine + tRNA(Sec) <=> AMP + Diphosphate + L-Seryl-tRNA(Sec) (R08218, EC 6.1.1.11). Catalysed by seryl-tRNA synthetase: serS.

Other genes on the map
- H3N35_00185: tRNA-Ala [K14218]
- H3N35_03395: tRNA-Ala [K14218]
- H3N35_11910: tRNA-Ala [K14218]
- H3N35_11940: tRNA-Ala [K14218]
- H3N35_11950: tRNA-Ala [K14218]
- H3N35_11960: tRNA-Ala [K14218]
- H3N35_21010: tRNA-Ala [K14218]
- H3N35_01735: tRNA-Arg [K14219]
- H3N35_07125: tRNA-Arg [K14219]
- H3N35_09385: tRNA-Arg [K14219]
- H3N35_22030: tRNA-Arg [K14219]
- H3N35_22040: tRNA-Arg [K14219]
- H3N35_22045: tRNA-Arg [K14219]
- H3N35_16720: tRNA-Asn [K14220]
- H3N35_16725: tRNA-Asn [K14220]
- H3N35_16735: tRNA-Asn [K14220]
- H3N35_16740: tRNA-Asn [K14220]
- H3N35_16745: tRNA-Asn [K14220]
- H3N35_17395: tRNA-Asp [K14221]
- H3N35_17400: tRNA-Asp [K14221]
- H3N35_17405: tRNA-Asp [K14221]
- H3N35_17410: tRNA-Asp [K14221]
- H3N35_17415: tRNA-Asp [K14221]
- H3N35_17420: tRNA-Asp [K14221]
- H3N35_17425: tRNA-Asp [K14221]
- H3N35_17430: tRNA-Asp [K14221]
- H3N35_12280: tRNA-Cys [K14222]
- H3N35_12330: tRNA-Cys [K14222]
- H3N35_19705: tRNA-Gln [K14223]
- H3N35_19715: tRNA-Gln [K14223]
- H3N35_19730: tRNA-Gln [K14223]
- H3N35_19735: tRNA-Gln [K14223]
- H3N35_11915: tRNA-Glu [K14224]
- H3N35_11920: tRNA-Glu [K14224]
- H3N35_11925: tRNA-Glu [K14224]
- H3N35_11930: tRNA-Glu [K14224]
- H3N35_11935: tRNA-Glu [K14224]
- H3N35_11945: tRNA-Glu [K14224]
- H3N35_11955: tRNA-Glu [K14224]
- H3N35_11965: tRNA-Glu [K14224]
- H3N35_12275: tRNA-Gly [K14225]
- H3N35_12290: tRNA-Gly [K14225]
- H3N35_12295: tRNA-Gly [K14225]
- H3N35_12305: tRNA-Gly [K14225]
- H3N35_12315: tRNA-Gly [K14225]
- H3N35_12325: tRNA-Gly [K14225]
- H3N35_12335: tRNA-Gly [K14225]
- H3N35_12345: tRNA-Gly [K14225]
- H3N35_25580: tRNA-Gly [K14225]
- H3N35_01520: tRNA-His [K14226]
- H3N35_09390: tRNA-His [K14226]
- H3N35_00190: tRNA-Ile [K14227]
- H3N35_03400: tRNA-Ile [K14227]
- H3N35_21005: tRNA-Ile [K14227]
- H3N35_11120: tRNA-Leu [K14228]
- H3N35_11125: tRNA-Leu [K14228]
- H3N35_12285: tRNA-Leu [K14228]
- H3N35_12300: tRNA-Leu [K14228]
- H3N35_12310: tRNA-Leu [K14228]
- H3N35_12320: tRNA-Leu [K14228]
- H3N35_12340: tRNA-Leu [K14228]
- H3N35_19700: tRNA-Leu [K14228]
- H3N35_19710: tRNA-Leu [K14228]
- H3N35_19725: tRNA-Leu [K14228]
- H3N35_22740: tRNA-Leu [K14228]
- H3N35_24870: tRNA-Leu [K14228]
- H3N35_17785: tRNA-Lys [K14229]
- H3N35_17790: tRNA-Lys [K14229]
- H3N35_17795: tRNA-Lys [K14229]
- H3N35_17800: tRNA-Lys [K14229]
- H3N35_17805: tRNA-Lys [K14229]
- H3N35_17810: tRNA-Lys [K14229]
- H3N35_17815: tRNA-Lys [K14229]
- H3N35_03915: tRNA-Ile [K14230]
- H3N35_12195: tRNA-Met [K14230]
- H3N35_12200: tRNA-Met [K14230]
- H3N35_12205: tRNA-Met [K14230]
- H3N35_12210: tRNA-Met [K14230]
- H3N35_12215: tRNA-Met [K14230]
- H3N35_12220: tRNA-Met [K14230]
- H3N35_19695: tRNA-Met [K14230]
- H3N35_19720: tRNA-Met [K14230]
- H3N35_06160: tRNA-Phe [K14231]
- H3N35_06175: tRNA-Phe [K14231]
- H3N35_06235: tRNA-Phe [K14231]
- H3N35_09380: tRNA-Pro [K14232]
- H3N35_09395: tRNA-Pro [K14232]
- H3N35_09400: tRNA-Pro [K14232]
- H3N35_09405: tRNA-Pro [K14232]
- H3N35_13000: tRNA-Pro [K14232]
- H3N35_15085: tRNA-Ser [K14233]
- H3N35_15090: tRNA-Ser [K14233]
- H3N35_15095: tRNA-Ser [K14233]
- H3N35_15100: tRNA-Ser [K14233]
- H3N35_17770: tRNA-Ser [K14233]
- H3N35_22035: tRNA-Ser [K14233]
- H3N35_22050: tRNA-Ser [K14233]
- H3N35_06165: tRNA-Thr [K14234]
- H3N35_06170: tRNA-Thr [K14234]
- H3N35_25575: tRNA-Thr [K14234]
- H3N35_25590: tRNA-Thr [K14234]
- H3N35_05165: tRNA-Trp [K14235]
- H3N35_25560: tRNA-Trp [K14235]
- H3N35_00205: tRNA-Tyr [K14236]
- H3N35_25585: tRNA-Tyr [K14236]
- H3N35_11280: tRNA-Val [K14237]
- H3N35_11285: tRNA-Val [K14237]
- H3N35_11290: tRNA-Val [K14237]
- H3N35_11295: tRNA-Val [K14237]
- H3N35_11300: tRNA-Val [K14237]
- H3N35_11305: tRNA-Val [K14237]
- H3N35_11310: tRNA-Val [K14237]
- H3N35_11315: tRNA-Val [K14237]
- H3N35_14815: tRNA-Val [K14237]
- H3N35_14820: tRNA-Val [K14237]

The pathway described above: Aminoacyl-tRNA biosynthesis - Thalassomonas haliotis
KEGG pathway that00970
Class: Genetic Information Processing > Translation
